# Chromatin organisation > nucleosome remodeling > CHD chromatin remodeling activities > CHD3-type chromatin remodeling factor (PKL/PKR)

Organism: Cucumis sativus
Source: MapMan bin assignment (MapMan store resource 536)

Genes assigned to this bin (2):
- csav3_6g052880
- csav3_4g036700

Identifier: 12.4.7.2
Parent bin: Chromatin organisation > nucleosome remodeling > CHD chromatin remodeling activities
